Biotin biosynthesis in Trichoderma longibrachiatum ATCC 18648

Class: Cofactor biosynthesis. Proteins placed by automatic annotation (unreviewed entries).

Other members. Genes: M440DRAFT_1463665 (A0A2T4C0L3)
